L-serine biosynthesis in Hoylesella oralis ATCC 33269

Class: Amino-acid biosynthesis. Proteins placed by automatic annotation (unreviewed entries).

Sub-pathway: L-serine from 3-phospho-D-glycerate
Step 2 of 3: phosphoserine transaminase (EC 2.6.1.52). Genes: serC (HMPREF0663_12321, E7RSQ3)
  O-phospho-L-serine + 2-oxoglutarate = 3-phosphooxypyruvate + L-glutamate [RHEA:14329]
  4-(phosphooxy)-L-threonine + 2-oxoglutarate = (R)-3-hydroxy-2-oxo-4-phosphooxybutanoate + L-glutamate [RHEA:16573]
Step 3 of 3: phosphoserine phosphatase (EC 3.1.3.3). Genes: serB (HMPREF0663_12152, E7RS84)
  O-phospho-D-serine + H2O = D-serine + phosphate [RHEA:24873]
  O-phospho-L-serine + H2O = L-serine + phosphate [RHEA:21208]
